# Steroid degradation - Sinomonas cyclohexanicum
KEGG pathway ccyc00984
Organism: Sinomonas cyclohexanicum (Prokaryotes > Bacteria > Actinomycetota > Sinomonas)
Genes are placed on KEGG's reference pathway by orthology. The organism may not use every step.
Class: Metabolism > Xenobiotics biodegradation and metabolism

[Reactions]
Androstenedione => Androsta-1,4-diene-3,17-dione. Androstenedione + Acceptor <=> Androsta-1,4-diene-3,17-dione + Reduced acceptor (R09884, EC 1.3.99.4). Catalysed by 3-oxosteroid 1-dehydrogenase: SCMU_40160.
3-Hydroxy-9,10-secoandrosta-1,3,5(10)-triene-9,17-dione => 3,4-Dihydroxy-9,10-secoandrosta-1,3,5(10)-triene-9,17-dione. 3-Hydroxy-9,10-secoandrosta-1,3,5(10)-triene-9,17-dione + Reduced FMN + Oxygen <=> 3,4-Dihydroxy-9,10-secoandrosta-1,3,5(10)-triene-9,17-dione + FMN + H2O (R09819, EC 1.14.14.12). Catalysed by 3-hydroxy-9,10-secoandrosta-1,3,5(10)-triene-9,17-dione monooxygenase reductase component: SCMU_02120.
3-[(3aS,4S,5R,7aS)-5-Hydroxy-7a-methyl-1-oxooctahydro-1H-inden-4-yl]-3-oxopropanoyl-CoA => Acetyl-CoA + (3aS,4S,5R,7aS)-5-Hydroxy-7a-methyl-1-oxooctahydro-1H-indene-4-carboxyl-CoA. 3-[(3aS,4S,5R,7aS)-5-Hydroxy-7a-methyl-1-oxooctahydro-1H-inden-4-yl]-3-oxopropanoyl-CoA + CoA <=> (3aS,4S,5R,7aS)-5-Hydroxy-7a-methyl-1-oxooctahydro-1H-indene-4-carboxyl-CoA + Acetyl-CoA (R13479, EC 2.3.1.16). Catalysed by acetyl-CoA acyltransferase: fadA_1 (SCMU_18810).
9-Carboxy-6-methyl-3,7-dioxononanoyl-CoA => Acetyl-CoA + 7-Carboxy-4-methyl-5-oxoheptanoyl-CoA. 9-Carboxy-6-methyl-3,7-dioxononanoyl-CoA + CoA <=> 7-Carboxy-4-methyl-5-oxoheptanoyl-CoA + Acetyl-CoA (R13483, EC 2.3.1.16). Catalysed by acetyl-CoA acyltransferase: fadA_1.
3,24-Dioxocholest-4-en-26-oyl-CoA => Propanoyl-CoA + 3-Oxochol-4-en-24-oyl-CoA. 3,24-Dioxocholest-4-en-26-oyl-CoA + CoA <=> 3-Oxochol-4-en-24-oyl-CoA + Propanoyl-CoA (R13467, EC 2.3.1.16). Catalysed by acetyl-CoA acyltransferase: fadA_1.
3,22-Dioxochol-4-en-24-oyl-CoA => Acetyl-CoA + 3-Oxopregnene-20-carboxyl-CoA. 3,22-Dioxochol-4-en-24-oyl-CoA + CoA <=> 3-Oxopregnene-20-carboxyl-CoA + Acetyl-CoA (R13471, EC 2.3.1.16). Catalysed by acetyl-CoA acyltransferase: fadA_1.
